Pyridoxine 5'-phosphate biosynthesis in Pseudoduganella lutea

Class: Cofactor biosynthesis. Proteins placed by automatic annotation (unreviewed entries).

Sub-pathway: pyridoxine 5'-phosphate from D-erythrose 4-phosphate
Step 3 of 5: phosphoserine transaminase (EC 2.6.1.52). Genes: serC (EWM63_06205, A0A4V0Z390)
  O-phospho-L-serine + 2-oxoglutarate = 3-phosphooxypyruvate + L-glutamate [RHEA:14329]
  4-(phosphooxy)-L-threonine + 2-oxoglutarate = (R)-3-hydroxy-2-oxo-4-phosphooxybutanoate + L-glutamate [RHEA:16573]
Step 4 of 5: 4-hydroxythreonine-4-phosphate dehydrogenase (EC 1.1.1.262). Genes: pdxA (EWM63_15225, A0A4P6L0K9)
  4-(phosphooxy)-L-threonine + NAD(+) = 3-amino-2-oxopropyl phosphate + CO2 + NADH [RHEA:32275]
Step 5 of 5: pyridoxine 5'-phosphate synthase (EC 2.6.99.2). Genes: pdxJ (EWM63_22195, A0A4P6L3E4)
  3-amino-2-oxopropyl phosphate + 1-deoxy-D-xylulose 5-phosphate = pyridoxine 5'-phosphate + phosphate + 2 H2O + H(+) [RHEA:15265]
